Oxidoreductases: acting on a sulfur group of donors (EC 1.8) in the metabolic network seed_Seed177416_3 of Francisella tularensis subsp. tularensis (strain SCHU S4 / Schu 4)

- Dihydrolipoamide:NAD+ oxidoreductase (rxn01241): (R)-lipoamide + NADH + H(+) <=> (R)-dihydrolipoamide + NAD(+) [cytoplasm]. Genes: peg.339 or peg.1123 or peg.1279. EC 1.8.1.4
- glutathione:NADP+ oxidoreductase (rxn00086): NADP(+) + 2 glutathione <=> NADPH + H(+) + glutathione disulfide [cytoplasm]. Genes: peg.1000. EC 1.8.1.7
- dihydrolipoylprotein:NAD+ oxidoreductase (rxn06493): NADH + Lipoylprotein <=> NAD(+) + Dihydrolipolprotein [cytoplasm]. Genes: peg.339 or peg.1123 or peg.129 or (peg.955 and peg.956 and peg.957). EC 1.8.1.4
- NADPH:oxidized-thioredoxin oxidoreductase (rxn05289): NADP(+) + Thioredoxin <=> NADPH + trdox [cytoplasm]. Genes: peg.8. EC 1.8.1.9
- L-methionine:oxidized-thioredoxin S-oxidoreductase (rxn06077): L-methionine S-oxide + Thioredoxin <=> trdox + L-methionine + H2O [cytoplasm]. Genes: peg.1172. EC 1.8.4.13, 1.8.4.14
